A KEGG organism pathway
Organism: Yoonia rhodophyticola (Prokaryotes > Bacteria > Alphaproteobacteria > Yoonia)
The steps and any description are KEGG's general ones. This genome's genes are matched to them by orthology.
Only part of this genome's gene assignments is listed here.

Reaction sequence 1 (genes listed for only part of it):
(1) D-Glyceraldehyde 3-phosphate + Pyruvate <=> 1-Deoxy-D-xylulose 5-phosphate. Pyruvate + D-Glyceraldehyde 3-phosphate <=> 1-Deoxy-D-xylulose 5-phosphate + CO2 (R05636, EC 2.2.1.7). Catalysed by 1-deoxy-D-xylulose-5-phosphate synthase: dxs (AABB31_03105), dxs (AABB31_03475).
(2) 1-Deoxy-D-xylulose 5-phosphate => 2-C-Methyl-D-erythritol 4-phosphate. 2-C-Methyl-D-erythritol 4-phosphate + NADP+ <=> 1-Deoxy-D-xylulose 5-phosphate + NADPH + H+ (R05688, EC 1.1.1.267). Catalysed by 1-deoxy-D-xylulose-5-phosphate reductoisomerase: dxr (AABB31_15900).
(3) 2-C-Methyl-D-erythritol 4-phosphate => 4-(Cytidine 5'-diphospho)-2-C-methyl-D-erythritol. 2-C-Methyl-D-erythritol 4-phosphate + CTP <=> 4-(Cytidine 5'-diphospho)-2-C-methyl-D-erythritol + Diphosphate (R05633, EC 2.7.7.60). Catalysed by 2-C-methyl-D-erythritol 4-phosphate cytidylyltransferase / 2-C-methyl-D-erythritol 2,4-cyclodiphosphate synthase: ispD (AABB31_09725).
(4) 4-(Cytidine 5'-diphospho)-2-C-methyl-D-erythritol => 2-Phospho-4-(cytidine 5'-diphospho)-2-C-methyl-D-erythritol. Reaction R05634.
(5) 2-Phospho-4-(cytidine 5'-diphospho)-2-C-methyl-D-erythritol => 2-C-Methyl-D-erythritol 2,4-cyclodiphosphate. 2-Phospho-4-(cytidine 5'-diphospho)-2-C-methyl-D-erythritol <=> 2-C-Methyl-D-erythritol 2,4-cyclodiphosphate + CMP (R05637, EC 4.6.1.12). Catalysed by 2-C-methyl-D-erythritol 4-phosphate cytidylyltransferase / 2-C-methyl-D-erythritol 2,4-cyclodiphosphate synthase: ispD.
(6) 2-C-Methyl-D-erythritol 2,4-cyclodiphosphate => 1-Hydroxy-2-methyl-2-butenyl 4-diphosphate. 2-C-Methyl-D-erythritol 2,4-cyclodiphosphate + 2 Reduced ferredoxin <=> 1-Hydroxy-2-methyl-2-butenyl 4-diphosphate + H2O + 2 Oxidized ferredoxin (R08689, EC 1.17.7.1). Catalysed by (E)-4-hydroxy-3-methylbut-2-enyl-diphosphate synthase: ispG (AABB31_16695). Alternatively: 1-Hydroxy-2-methyl-2-butenyl 4-diphosphate + H2O + Oxidized flavodoxin <=> 2-C-Methyl-D-erythritol 2,4-cyclodiphosphate + Reduced flavodoxin (R10859, EC 1.17.7.3). Catalysed by (E)-4-hydroxy-3-methylbut-2-enyl-diphosphate synthase: ispG.
(7) 1-Hydroxy-2-methyl-2-butenyl 4-diphosphate => Isopentenyl diphosphate. 1-Hydroxy-2-methyl-2-butenyl 4-diphosphate + 2 Reduced ferredoxin + 2 H+ <=> Isopentenyl diphosphate + 2 Oxidized ferredoxin + H2O (R05884, EC 1.17.7.4). Catalysed by 4-hydroxy-3-methylbut-2-en-1-yl diphosphate reductase: ispH (AABB31_06850).
(8) Isopentenyl diphosphate <=> Dimethylallyl diphosphate (R01123, EC 5.3.3.2). Catalysed by isopentenyl-diphosphate Delta-isomerase: idi (AABB31_03845).

Further reactions:
* Acetyl-CoA <=> Acetoacetyl-CoA. 2 Acetyl-CoA <=> CoA + Acetoacetyl-CoA (R00238, EC 2.3.1.9). Catalysed by acetyl-CoA C-acetyltransferase: AABB31_10740.
* 1-Hydroxy-2-methyl-2-butenyl 4-diphosphate => Dimethylallyl diphosphate. Dimethylallyl diphosphate + 2 Oxidized ferredoxin + H2O <=> 1-Hydroxy-2-methyl-2-butenyl 4-diphosphate + 2 Reduced ferredoxin + 2 H+ (R08210, EC 1.17.7.4). Catalysed by 4-hydroxy-3-methylbut-2-en-1-yl diphosphate reductase: ispH.

Name of this pathway: Terpenoid backbone biosynthesis - Yoonia rhodophyticola
KEGG pathway yrh00900
Class: Metabolism > Metabolism of terpenoids and polyketides

Modules complete in this genome:
* C5 isoprenoid biosynthesis, non-mevalonate pathway (M00096)
